One subsystem of EMBL GEMs Geosporobacter ferrireducens IRF9, a genome-scale metabolic model of Geosporobacter ferrireducens IRF9: 22 reactions and 22 genes.
The model file names no subsystems; reactions are grouped by the subsystem or pathway that their identifiers have in BiGG, VMH, KEGG or MetaCyc, so a group may be only a fragment of its pathway.

1. Adenylosuccinate synthase, EC 6.3.4.4
   L-Aspartate + GTP + IMP -> N6-(1,2-Dicarboxyethyl)-AMP + GDP + 2 H+ + Phosphate  (cytosol)
   Genes: WP_069977389.1

2. Adenylsuccinate lyase, EC 4.3.2.2
   N6-(1,2-Dicarboxyethyl)-AMP <-> AMP + Fumarate  (cytosol)
   Genes: WP_083273294.1

3. Adenylosuccinate lyase, EC 4.3.2.2
   (S)-2-[5-Amino-1-(5-phospho-D-ribosyl)imidazole-4-carboxamido]succinate <-> 5-Amino-1-(5-Phospho-D-ribosyl)imidazole-4-carboxamide + Fumarate  (cytosol)
   Genes: WP_083273294.1

4. Phosphoribosylaminoimidazolecarboxamide formyltransferase, EC 2.1.2.3
   10-Formyltetrahydrofolate + 5-Amino-1-(5-Phospho-D-ribosyl)imidazole-4-carboxamide <-> 5-Formamido-1-(5-phospho-D-ribosyl)imidazole-4-carboxamide + 5,6,7,8-Tetrahydrofolate  (cytosol)
   Genes: WP_069976026.1

5. Phosphoribosylglycinamide formyltransferase, EC 2.1.2.2
   10-Formyltetrahydrofolate + N1-(5-Phospho-D-ribosyl)glycinamide <-> N2-Formyl-N1-(5-phospho-D-ribosyl)glycinamide + H+ + 5,6,7,8-Tetrahydrofolate  (cytosol)
   Genes: WP_069976028.1

6. Phosphoribosylformylglycinamidine synthase, EC 6.3.5.3
   ATP + N2-Formyl-N1-(5-phospho-D-ribosyl)glycinamide + L-Glutamine + H2O -> ADP + 2-(Formamido)-N1-(5-phospho-D-ribosyl)acetamidine + L-Glutamate + H+ + Phosphate  (cytosol)
   Genes: WP_069976037.1

7. Phosphoribosylaminoimidazole synthase, EC 6.3.3.1
   ATP + 2-(Formamido)-N1-(5-phospho-D-ribosyl)acetamidine -> ADP + 5-amino-1-(5-phospho-D-ribosyl)imidazole + 2 H+ + Phosphate  (cytosol)
   Genes: WP_069976030.1

8. Phosphoribosylaminoimidazole carboxylase, EC 6.3.4.18
   5-amino-1-(5-phospho-D-ribosyl)imidazole + ATP + Bicarbonate -> 5-phosphoribosyl-5-carboxyaminoimidazole + ADP + H+ + Phosphate  (cytosol)
   Genes: WP_069978950.1

9. Phosphoribosylaminoimidazole carboxylase (mutase rxn), EC 5.4.99.18
   5-amino-1-(5-phospho-D-ribosyl)imidazole-4-carboxylate <-> 5-phosphoribosyl-5-carboxyaminoimidazole  (cytosol)
   Genes: WP_069978950.1

10. Aspartate carbamoyltransferase, EC 2.1.3.2
   L-Aspartate + Carbamoyl phosphate -> N-Carbamoyl-L-aspartate + H+ + Phosphate  (cytosol)
   Genes: WP_069979105.1 and WP_069979107.1

11. Dihydroorotase, EC 3.5.2.3
   (S)-Dihydroorotate + H2O <-> N-Carbamoyl-L-aspartate + H+  (cytosol)
   Genes: WP_069975978.1

12. CTP synthase (glutamine), EC 6.3.4.2
   ATP + L-Glutamine + H2O + UTP -> ADP + CTP + L-Glutamate + 2 H+ + Phosphate  (cytosol)
   Genes: WP_069981390.1

13. Dihydroorotic acid (menaquinone-8)
   (S)-Dihydroorotate + Menaquinone 8 -> Menaquinol 8 + Orotate  (cytosol)
   Genes: WP_069979113.1 and WP_083273634.1

14. Orotate phosphoribosyltransferase, EC 2.4.2.10
   Orotidine 5'-phosphate + Diphosphate <-> Orotate + 5-Phospho-alpha-D-ribose 1-diphosphate  (cytosol)
   Genes: WP_069978304.1

15. Glutamine phosphoribosyldiphosphate amidotransferase, EC 2.4.2.14
   L-Glutamine + H2O + 5-Phospho-alpha-D-ribose 1-diphosphate -> L-Glutamate + Diphosphate + 5-Phospho-beta-D-ribosylamine  (cytosol)
   Genes: WP_069976032.1

16. Phosphoribosylglycinamide synthase, EC 6.3.4.13
   ATP + Glycine + 5-Phospho-beta-D-ribosylamine <-> ADP + N1-(5-Phospho-D-ribosyl)glycinamide + H+ + Phosphate  (cytosol)
   Genes: WP_069976024.1

17. Dihydoorotic acid dehydrogenase  irreversible, EC 1.3.99.11
   (S)-Dihydroorotate + O2 -> Hydrogen peroxide + Orotate  (cytosol)
   Genes: WP_069979113.1 and WP_083273634.1

18. IMP dehydrogenase, EC 1.1.1.205
   H2O + IMP + Nicotinamide adenine dinucleotide -> H+ + Nicotinamide adenine dinucleotide - reduced + Xanthosine 5'-phosphate  (cytosol)
   Genes: WP_069976107.1 or WP_069980660.1

19. GMP synthase, EC 6.3.5.2
   ATP + L-Glutamine + H2O + Xanthosine 5'-phosphate -> AMP + L-Glutamate + GMP + 2 H+ + Diphosphate  (cytosol)
   Genes: WP_069976105.1

20. Guanylate kinase  GMPdATP, EC 2.7.4.8
   DATP + GMP <-> DADP + GDP  (cytosol)
   Genes: WP_069973974.1

21. Orotidine-5'-phosphate decarboxylase, EC 4.1.1.23
   H+ + Orotidine 5'-phosphate -> CO2 + UMP  (cytosol)
   Genes: WP_069979109.1

22. Phosphoribosylaminoimidazolesuccinocarboxamide synthase, EC 6.3.2.6
   5-amino-1-(5-phospho-D-ribosyl)imidazole-4-carboxylate + L-Aspartate + ATP -> (S)-2-[5-Amino-1-(5-phospho-D-ribosyl)imidazole-4-carboxamido]succinate + ADP + H+ + Phosphate  (cytosol)
   Genes: WP_069976035.1

Genes: WP_083273294.1, WP_069977389.1, WP_069976026.1, WP_069978950.1, WP_069979105.1, WP_069979107.1, WP_069981390.1, WP_069979113.1, WP_083273634.1, WP_069975978.1, WP_069976028.1, WP_069973974.1, WP_069976032.1, WP_069976105.1, WP_069976107.1, WP_069980660.1, WP_069979109.1, WP_069978304.1, WP_069976024.1, WP_069976030.1, WP_069976035.1, WP_069976037.1

Subsystem: Purine and Pyrimidine Biosynthesis